Cytoskeleton organisation > microtubular network > microtubule Tubulin heterodimer formation > Augmin gamma-Tubulin Ring Complex recruiting complex > component AUG1
Chenopodium quinoa, MapMan bin assignment (PLAZA 5.0)

Identifier: 20.1.2.2.1
Parent bin: Cytoskeleton organisation > microtubular network > microtubule Tubulin heterodimer formation > Augmin gamma-Tubulin Ring Complex recruiting complex

Genes assigned to this bin (2):
- LOC110710567 (AUGMIN subunit 1-like)
- LOC110707448 (AUGMIN subunit 1-like)
